EMBL GEMs Salinarimonas rosea DSM 21201: Folate biosynthesis
Organism: Salinarimonas rosea DSM 21201
3 reactions and 2 genes.
The model file names no subsystems; reactions are grouped by the subsystem or pathway that their identifiers have in BiGG, VMH, KEGG or MetaCyc, so a group may be only a fragment of its pathway.

reaction | equation | compartment | EC | gene rule | PMID
Dihydroneopterin aldolase | Dihydroneopterin -> Glycolaldehyde + 2 Amino 4 hydroxy 6 hydroxymethyl 7 8 dihydropteridine | cytosol | - | WP_029030746.1 | -
Dihydropteroate synthase | 4-Aminobenzoate + 2 Amino 4 hydroxy 6 hydroxymethyl 7 8 dihydropteridine -> Dihydropteroate + H2O | cytosol | - | WP_084327460.1 | -
PABB | Chorismate + Ammonium -> 4-amino-4-deoxychorismate + H2O | cytosol | 2.6.1.85 | - | -

Genes: WP_029030746.1, WP_084327460.1